Fatty acid beta-oxidation in Flavobacterium cupreum

Class: Lipid metabolism. Proteins placed by automatic annotation (unreviewed entries).

Member: 3-hydroxyacyl-CoA dehydrogenase (EC 1.1.1.35). Genes: D0817_17420 (A0A434A4E7)
  a (3S)-3-hydroxyacyl-CoA + NAD(+) = a 3-oxoacyl-CoA + NADH + H(+) [RHEA:22432]
